One subsystem of Path2Models BMID000000141515, a genome-scale metabolic model of Vulcanisaeta distributa (strain DSM 14429 / JCM 11212 / NBRC 100878 / IC-017): 12 reactions and 19 genes.
The model assigns no subsystems; reactions are grouped by the KEGG pathway of their KEGG reaction, so a group may be only a fragment of its pathway. Arrows are two-way because the pipeline did not curate directions.

1. acetyl-CoA:acetoacetyl-CoA C-acetyltransferase (thioester-hydrolysing, carboxymethyl-forming), EC 2.3.3.10, 4.1.3.5
   H(+) + CoA + (3S)-3-hydroxy-3-methylglutaryl-CoA(5-) <-> acetoacetyl-CoA(4-) + H2O + acetyl-CoA(4-)  (intracellular)
   Genes: VDIS_RS09900 [Vdis_2011]

2. Acetyl-CoA:acetyl-CoA C-acetyltransferase, EC 2.3.1.16, 2.3.1.9
   CoA + acetoacetyl-CoA(4-) <-> 2 acetyl-CoA(4-)  (intracellular)
   Genes: VDIS_RS01255 [Vdis_0257] or VDIS_RS02690 [Vdis_0552] or VDIS_RS02695 [Vdis_0553] or VDIS_RS08210 [Vdis_1667] or VDIS_RS08720 [Vdis_1768] or VDIS_RS09680 [Vdis_1966] or VDIS_RS11065 [Vdis_2251]

3. ATP:(R)-mevalonate 5-phosphotransferase, EC 2.7.1.36
   H(+) + (R)-5-phosphonatomevalonate(3-) + ADP <-> ATP + (R)-mevalonate  (intracellular)
   Genes: mvk [Vdis_2290] or MetaCyc_GHT7_2334_MONOMER

4. (R)-Mevalonate:NADP+ oxidoreductase (CoA acylating), EC 1.1.1.34
   2 H(+) + (3S)-3-hydroxy-3-methylglutaryl-CoA(5-) + 2 NADPH <-> CoA + (R)-mevalonate + 2 NADP(+)  (intracellular)
   Genes: hmgA [Vdis_1666] or MetaCyc_GHT7_1694_MONOMER

5. (R)-Mevalonate:NAD+ oxidoreductase (CoA-acetylating), EC 1.1.1.88
   2 H(+) + 2 NADH(2-) + (3S)-3-hydroxy-3-methylglutaryl-CoA(5-) <-> CoA + (R)-mevalonate + 2 NAD(+)  (intracellular)
   Genes: hmgA [Vdis_1666]

6. geranylgeranyl reductase, EC 1.3.1.83
   H(+) + Geranylgeranyl diphosphate + 3 NADPH <-> 3 NADP(+) + Phytyl diphosphate  (intracellular)
   Genes: MetaCyc_GHT7_846_MONOMER or MetaCyc_GHT7_1533_MONOMER

7. Isopentenyl-diphosphate delta3-delta2-isomerase, EC 5.3.3.2
   Dimethylallyl diphosphate <-> Isopentenyl diphosphate  (intracellular)
   Genes: fni [Vdis_1414] or MetaCyc_GHT7_1436_MONOMER

8. GPPSYN-RXN, EC 2.5.1.1, 2.5.1.10, 2.5.1.29
   Dimethylallyl diphosphate + Isopentenyl diphosphate <-> Geranyl diphosphate + diphosphate(3-)  (intracellular)
   Genes: VDIS_RS08715 [Vdis_1767]

9. Geranyl-diphosphate:isopentenyl-diphosphate geranyltrans-transferase, EC 2.5.1.1, 2.5.1.10, 2.5.1.29
   Geranyl diphosphate + Isopentenyl diphosphate <-> diphosphate(3-) + Farnesyl diphosphate  (intracellular)
   Genes: VDIS_RS08715 [Vdis_1767]

10. trans,trans-Farnesyl-diphosphate:isopentenyl-diphosphate farnesyltranstransferase, EC 2.5.1.29
   Farnesyl diphosphate + Isopentenyl diphosphate <-> diphosphate(3-) + Geranylgeranyl diphosphate  (intracellular)
   Genes: VDIS_RS08715 [Vdis_1767]

11. geranylgeranyl-diphosphate:isopentenyl-diphosphate cistransferase (adding 7 isopentenyl units), EC 2.5.1.89
   H(+) + Geranylgeranyl diphosphate + 7 Isopentenyl diphosphate <-> 7 diphosphate(3-) + tritrans,heptacis-undecaprenyl diphosphate  (intracellular)
   Genes: uppS [Vdis_0938]

12. (2E,6E)-farnesyl-diphosphate:isopentenyl-diphosphate cistransferase (adding 8 isopentenyl units), EC 2.5.1.31
   Farnesyl diphosphate + 8 Isopentenyl diphosphate <-> 8 diphosphate(3-) + Undecaprenyl diphosphate  (intracellular)
   Genes: MetaCyc_GHT7_955_MONOMER

Subsystem: Terpenoid backbone biosynthesis